A KEGG organism pathway
Organism: Pectinophora gossypiella (pink bollworm) (Eukaryotes > Animals > Insects > Lepidoptera)
The steps and any description are KEGG's general ones. This genome's genes are matched to them by orthology.

## Interactions and regulation (reference wiring, genes placed by orthology)
- Key: -> activation, -| inhibition, => induced expression, =| repressed expression, --- binding, -+- dissociation, ..> indirect effect, -/- lost interaction, ... state change.
- wb group (wb, LanA, LanB1, LanB2) -> mys
- CPR146 group (CPR146, Col4a1, vkg, 126370196 [COL2A]) -> mys
- wb group -> mys
- CPR146 group -> mys
- wb group -> mys
- Tsp -> mys
- wb group -> mys
- Tsp -> mys
- CPR146 group -> mys
- CPR146 group -> mys
- wb group -> the complex of mys + mew
- Tsp -> mys
- Tsp -> 126367525 [ITGAV]
- Col4a1 group (CPR146, Col4a1, vkg, Tsp, wb, LanA, LanB1, LanB2, 126370196 [COL2A]) -> the complex of mys + mew/126367525 [ITGAV]
- the complex of mys + mew/126367525 [ITGAV] -> cher/jbug; rhea; Vinc; Pax; Actn; 126375127 [FERMT2]; the complex of parvin + stck + Ilk; Fak; Src64B
- Pax -> A2 group (A2, A1, 126368943 [ACTB_G1], 126368944 [ACTB_G1])
- Vinc -> A2 group
- rhea -> A2 group
- cher/jbug -> A2 group
- the complex of parvin + stck + Ilk -> A2 group
- Actn -> A2 group
- Src64B -> Pi3K21B/Pi3K92E
- Pi3K21B/Pi3K92E -> Akt (indirect effect)
- Akt -> mTor/TOR1 (phosphorylation)
- Fak -> Pi3K21B/Pi3K92E
- Ilk -| sgg (phosphorylation)
- Ilk -> Akt (phosphorylation)
- sgg -| arm (phosphorylation)
- arm -> cycD/126366302 [CCND3] (indirect effect)
- Mtl/RhoL/126368789 [RAC1] -> A2 group (indirect effect)
- Cdc42 -> A2 group (indirect effect)
- Egfr/Pvr --- dock
- dock --- stck

## Genes
- 126370196: fibril-forming collagen alpha chain-like [K19719]
- CPR146 (126366879): collagen alpha-1(III) chain-like [K06237]
- Col4a1 (126367265): collagen alpha-1(IV) chain [K06237]
- vkg (126367273): collagen alpha-1(IV) chain-like [K06237]
- wb (126367529): laminin subunit alpha-2 [K05637]
- LanA (126380055): laminin subunit alpha [K06240]
- LanB1 (126366178): laminin subunit beta-1 [K05636]
- LanB2 (126380062): laminin subunit gamma-1 [K05635]
- mys (126367702): integrin beta-PS [K05719]
- Tsp (126374145): cartilage oligomeric matrix protein [K04659]
- mew (126371857): integrin alpha-PS1 isoform X1 [K06583]
- 126367525: integrin alpha-PS3-like [K06487]
- cher (126377833): filamin-A isoform X1 [K04437]
- jbug (126381788): filamin-A [K04437]
- rhea (126378322): talin-1 isoform X1 [K06271]
- Pax (126367322): paxillin isoform X1 [K05760]
- Vinc (126377950): vinculin [K05700]
- Actn (126373082): alpha-actinin, sarcomeric isoform X1 [K05699]
- 126375127: unc-112-related protein-like [K17083]
- parvin (126379810): beta-parvin [K06275]
- Ilk (126372761): integrin-linked protein kinase [K06272; EC 2.7.11.1]
- stck (126370103): LIM and senescent cell antigen-like-containing domain protein 1 isoform X1 [K23354]
- 126368943: actin-5C [K05692]
- 126368944: actin, cytoplasmic A3a [K05692]
- A2 (126371944): actin, muscle-type A2 [K05692]
- A1 (126377575): actin, muscle [K05692]
- 126368789: ras-related C3 botulinum toxin substrate 1 [K04392]
- Mtl (126370135): ras-related C3 botulinum toxin substrate 1 [K04392]
- RhoL (126381966): ras-like GTP-binding protein RhoL [K04392]
- Cdc42 (126380534): cdc42 homolog [K04393]
- sgg (126373148): glycogen synthase kinase-3 beta isoform X1 [K03083; EC 2.7.11.26]
- arm (126367465): armadillo segment polarity protein isoform X1 [K02105]
- cycD (126366385): G1/S-specific cyclin-D2-like [K10151]
- 126366302: G1/S-specific cyclin-D3-like [K10152]
- Akt (126372996): RAC serine/threonine-protein kinase [K04456; EC 2.7.11.1]
- mTor (126373677): serine/threonine-protein kinase mTOR [K07203; EC 2.7.11.1]
- TOR1 (126373727): serine/threonine-protein kinase mTOR-like [K07203; EC 2.7.11.1]
- Fak (126376465): focal adhesion kinase 1 isoform X1 [K05725; EC 2.7.10.2]
- Src64B (126372755): tyrosine-protein kinase Src64B isoform X1 [K05704; EC 2.7.10.2]
- Pi3K92E (126367300): phosphatidylinositol 4,5-bisphosphate 3-kinase catalytic subunit delta isoform [K00922; EC 2.7.1.153]
- Pi3K21B (126368434): phosphatidylinositol 3-kinase regulatory subunit gamma isoform X1 [K02649]
- Egfr (126379824): epidermal growth factor receptor isoform X1 [K04361; EC 2.7.10.1]
- Pvr (126366022): vascular endothelial growth factor receptor kdr-like isoform X1 [K05096; EC 2.7.10.1]
- dock (126369692): cytoplasmic protein NCK1 [K19862]

Name of this pathway: Integrin signaling - Pectinophora gossypiella (pink bollworm)
KEGG pathway pgw04518
